MapMan bin: Nutrient uptake > sulfur assimilation > sulfate assimilation > Fd-dependent sulfite reductase (SIR)
Species: Trochodendron aralioides
Database: MapMan bin assignment (PLAZA 5.0)
Identifier: 25.2.1.4
Parent bin: Nutrient uptake > sulfur assimilation > sulfate assimilation

Genes assigned to this bin (2):
- TAR623G0238
- TAR633G1954
